Protein lipoylation via endogenous pathway in Halogeometricum rufum

Class: Protein modification. Proteins placed by automatic annotation (unreviewed entries).

Sub-pathway: protein N(6)-(lipoyl)lysine from octanoyl-[acyl-carrier-protein]
Step 2 of 2: lipoyl synthase (EC 2.8.1.8). Genes: lipA (SAMN04487947_0024, A0A1I6FUS5)
  [[Fe-S] cluster scaffold protein carrying a second [4Fe-4S](2+) cluster] + N(6)-octanoyl-L-lysyl-[protein] + 2 oxidized [2Fe-2S]-[ferredoxin] + 2 S-adenosyl-L-methionine + 4 H(+) = [[Fe-S] cluster scaffold protein] + N(6)-[(R)-dihydrolipoyl]-L-lysyl-[protein] + 4 Fe(3+) + 2 hydrogen sulfide + 2 5'-deoxyadenosine + 2 L-methionine + 2 reduced [2Fe-2S]-[ferredoxin] [RHEA:16585]
